Pathway: Thiamine metabolism - Staphylococcus simiae
KEGG pathway ssim00730
Organism: Staphylococcus simiae (Prokaryotes > Bacteria > Bacilli > Staphylococcus)
Genes are placed on KEGG's reference pathway by orthology. The organism may not use every step.
Class: Metabolism > Metabolism of cofactors and vitamins

## Thiamine salvage pathway, HMP/HET => TMP (module M00899, complete in this genome)
(1) 5-(2-Hydroxyethyl)-4-methylthiazole => 4-Methyl-5-(2-phosphooxyethyl)thiazole. ATP + 5-(2-Hydroxyethyl)-4-methylthiazole <=> ADP + 4-Methyl-5-(2-phosphooxyethyl)thiazole (R04448, EC 2.7.1.50). Catalysed by hydroxyethylthiazole kinase: thiM (SAMEA4384339_1927).
(2) New starting compound: 4-Amino-5-hydroxymethyl-2-methylpyrimidine => 4-Amino-2-methyl-5-(phosphooxymethyl)pyrimidine. ATP + 4-Amino-5-hydroxymethyl-2-methylpyrimidine <=> ADP + 4-Amino-2-methyl-5-(phosphooxymethyl)pyrimidine (R03471, EC 2.7.1.49). Catalysed by hydroxymethylpyrimidine/phosphomethylpyrimidine kinase: thiD (SAMEA4384339_1928).
(3) 4-Amino-2-methyl-5-(phosphooxymethyl)pyrimidine => 4-Amino-5-hydroxymethyl-2-methylpyrimidine diphosphate. ATP + 4-Amino-2-methyl-5-(phosphooxymethyl)pyrimidine <=> ADP + 4-Amino-5-hydroxymethyl-2-methylpyrimidine diphosphate (R04509, EC 2.7.4.7). Catalysed by hydroxymethylpyrimidine/phosphomethylpyrimidine kinase: thiD.
(4) 4-Amino-5-hydroxymethyl-2-methylpyrimidine diphosphate + 4-Methyl-5-(2-phosphooxyethyl)thiazole => Thiamin monophosphate. 4-Amino-5-hydroxymethyl-2-methylpyrimidine diphosphate + 4-Methyl-5-(2-phosphooxyethyl)thiazole <=> Diphosphate + Thiamin monophosphate (R03223, EC 2.5.1.3). Catalysed by thiamine-phosphate pyrophosphorylase: thiE (SAMEA4384339_1926).

## Further reactions
Adenylyl-[sulfur-carrier protein] => Thiocarboxy-[sulfur-carrier protein]. [Enzyme]-S-sulfanylcysteine + Adenylyl-[sulfur-carrier protein] + Reduced acceptor <=> AMP + Thiocarboxy-[sulfur-carrier protein] + [Enzyme]-cysteine + Acceptor (R07461, EC 2.8.1.4). Catalysed by tRNA uracil 4-sulfurtransferase: thiI (SAMEA4384339_1597).
4-Amino-5-hydroxymethyl-2-methylpyrimidine diphosphate + 2-(2-Carboxy-4-methylthiazol-5-yl)ethyl phosphate => Thiamin monophosphate. 4-Amino-5-hydroxymethyl-2-methylpyrimidine diphosphate + 2-(2-Carboxy-4-methylthiazol-5-yl)ethyl phosphate <=> Thiamin monophosphate + Diphosphate + CO2 (R10712, EC 2.5.1.3). Catalysed by thiamine-phosphate pyrophosphorylase: thiE.
Thiamin monophosphate => Thiamine. Thiamin monophosphate + H2O <=> Thiamine + Orthophosphate (R02135, EC 3.1.3.100). Catalysed by ribosome biogenesis GTPase / thiamine phosphate phosphatase: engC (SAMEA4384339_1107).
Thiamine => Thiamin diphosphate. ATP + Thiamine <=> AMP + Thiamin diphosphate (R00619, EC 2.7.6.2). Catalysed by thiamine pyrophosphokinase: thiN (SAMEA4384339_1109).
Thiamin diphosphate => Thiamin monophosphate. Thiamin diphosphate + H2O <=> Thiamin monophosphate + Orthophosphate (R00615, EC 3.6.1.-). Catalysed by ribosome biogenesis GTPase / thiamine phosphate phosphatase: engC.
Thiamin diphosphate => Thiamin triphosphate. Thiamin diphosphate + ADP <=> Thiamin triphosphate + AMP (R11319, EC 2.7.4.3). Catalysed by adenylate kinase: adk (SAMEA4384339_2058).
Thiamine => 4-Amino-5-hydroxymethyl-2-methylpyrimidine + 5-(2-Hydroxyethyl)-4-methylthiazole. Thiamine + H2O <=> 4-Amino-5-hydroxymethyl-2-methylpyrimidine + 5-(2-Hydroxyethyl)-4-methylthiazole + H+ (R02133, EC 3.5.99.2). Catalysed by thiaminase (transcriptional activator TenA): tenA (SAMEA4384339_1929).
4-Amino-5-aminomethyl-2-methylpyrimidine => 4-Amino-5-hydroxymethyl-2-methylpyrimidine. 4-Amino-5-aminomethyl-2-methylpyrimidine + H2O <=> 4-Amino-5-hydroxymethyl-2-methylpyrimidine + Ammonia (R09993, EC 3.5.99.2). Catalysed by thiaminase (transcriptional activator TenA): tenA.
[Enzyme]-cysteine + L-Cysteine => [Enzyme]-S-sulfanylcysteine. [Enzyme]-cysteine + L-Cysteine <=> [Enzyme]-S-sulfanylcysteine + L-Alanine (R07460, EC 2.8.1.7). Catalysed by cysteine desulfurase: iscS_1 (SAMEA4384339_1510), iscS_2 (SAMEA4384339_1598).

## Modules complete in this genome
Thiamine salvage pathway, HMP/HET => TMP (M00899)
